A KEGG organism pathway
Organism: Aminithiophilus ramosus (Prokaryotes > Bacteria > Synergistota > Aminithiophilus)
The steps and any description are KEGG's general ones. This genome's genes are matched to them by orthology.

[Genes]
* KAR29_09470: D-alanine--D-alanine ligase [K01921; EC 6.3.2.4]
* KAR29_01945: D-alanine--D-alanine ligase [K01921; EC 6.3.2.4]
* KAR29_01950: ATP-grasp domain-containing protein [K01921; EC 6.3.2.4]
* alr (KAR29_04145): alanine racemase [K01775; EC 5.1.1.1]
* KAR29_06685: UDP-N-acetylmuramoyl-tripeptide--D-alanyl-D-alanine ligase [K01929; EC 6.3.2.10]
* KAR29_06690: phospho-N-acetylmuramoyl-pentapeptide-transferase [K01000; EC 2.7.8.13]
* KAR29_06705: UDP-N-acetylglucosamine--N-acetylmuramyl-(pentapeptide) pyrophosphoryl-undecaprenol N-acetylglucosamine transferase [K02563; EC 2.4.1.227]

Name of this pathway: Vancomycin resistance - Aminithiophilus ramosus
KEGG pathway aram01502
Class: Human Diseases > Drug resistance: antimicrobial
